EMBL GEMs Desulfovibrio oxyclinae DSM 11498: Pentose phosphate pathway
Organism: Desulfovibrio oxyclinae DSM 11498
11 reactions and 8 genes.
The model file names no subsystems; reactions are grouped by the subsystem or pathway that their identifiers have in BiGG, VMH, KEGG or MetaCyc, so a group may be only a fragment of its pathway.

- Sedoheptulose 1,7-bisphosphate <=> Dihydroxyacetone phosphate + D-Erythrose 4-phosphate in the cytosol. Sedoheptulose 1,7-bisphosphate D-glyceraldehyde-3-phosphate-lyase (EC 4.1.2.13), no gene assigned.
- Glyceraldehyde 3-phosphate + Sedoheptulose 7-phosphate <=> D-Erythrose 4-phosphate + D-Fructose 6-phosphate in the cytosol. Transaldolase (EC 2.2.1.2), encoded by WP_018125014.1.
- D-Erythrose 4-phosphate + D-Xylulose 5-phosphate <=> D-Fructose 6-phosphate + Glyceraldehyde 3-phosphate in the cytosol. Transketolase (EC 2.2.1.1), encoded by WP_018124398.1.
- Alpha-D-Ribose 5-phosphate + D-Xylulose 5-phosphate <=> Glyceraldehyde 3-phosphate + Sedoheptulose 7-phosphate in the cytosol. Transketolase (EC 2.2.1.1), encoded by WP_018124398.1.
- Nicotinamide adenine dinucleotide phosphate + Beta D glucose 6 phosphate => 6-phospho-D-glucono-1,5-lactone + H+ + Nicotinamide adenine dinucleotide phosphate - reduced in the cytosol. Beta-D-Glucose-6-phosphate NADP+ 1-oxoreductase (EC 1.1.1.49), encoded by WP_018124509.1.
- D-Glucose 6-phosphate + Nicotinamide adenine dinucleotide phosphate <=> 6-phospho-D-glucono-1,5-lactone + H+ + Nicotinamide adenine dinucleotide phosphate - reduced in the cytosol. Glucose 6-phosphate dehydrogenase (EC 1.1.1.49), encoded by WP_018124509.1.
- 6-phospho-D-glucono-1,5-lactone + H2O => 6-Phospho-D-gluconate + H+ in the cytosol. 6-phosphogluconolactonase (EC 3.1.1.31), encoded by WP_018124510.1.
- 6-Phospho-D-gluconate + Nicotinamide adenine dinucleotide phosphate => CO2 + Nicotinamide adenine dinucleotide phosphate - reduced + D-Ribulose 5-phosphate in the cytosol. Phosphogluconate dehydrogenase (EC 1.1.1.44), encoded by WP_018124508.1.
- D-Ribulose 5-phosphate <=> D-Xylulose 5-phosphate in the cytosol. Ribulose 5-phosphate 3-epimerase (EC 5.1.3.1), encoded by WP_018124845.1.
- Alpha-D-Ribose 5-phosphate <=> D-Ribulose 5-phosphate in the cytosol. Ribose-5-phosphate isomerase (EC 5.3.1.6), encoded by WP_018124399.1.
- H2O + Sedoheptulose 1,7-bisphosphate => Phosphate + Sedoheptulose 7-phosphate in the cytosol. Sedoheptulose-bisphosphatase (EC 3.1.3.37), encoded by WP_018125654.1.